Pathway: Lipoic acid metabolism - Ferruginibacter albus
KEGG pathway fei00785
Organism: Ferruginibacter albus (Prokaryotes > Bacteria > Bacteroidota > Ferruginibacter)
Projected from a reference pathway through KEGG orthologs, so not all of it need apply to this organism.
Class: Metabolism > Metabolism of cofactors and vitamins

Pyruvate oxidation, pyruvate => acetyl-CoA (module M00307, complete in this genome):
Step 1: Pyruvate + Thiamin diphosphate => 2-(alpha-Hydroxyethyl)thiamine diphosphate. Pyruvate + Thiamin diphosphate <=> 2-(alpha-Hydroxyethyl)thiamine diphosphate + CO2 (R00014, EC 1.2.4.1). Catalysed by pyruvate dehydrogenase E1 component subunit alpha: pdhA (K9M53_09935); pyruvate dehydrogenase E1 component subunit beta: K9M53_11365.
Step 2: 2-(alpha-Hydroxyethyl)thiamine diphosphate + Enzyme N6-(lipoyl)lysine <=> [Dihydrolipoyllysine-residue acetyltransferase] S-acetyldihydrolipoyllysine + Thiamin diphosphate (R03270, EC 1.2.4.1). Catalysed by pyruvate dehydrogenase E1 component subunit alpha: pdhA; pyruvate dehydrogenase E1 component subunit beta: K9M53_11365.
Step 3: [Dihydrolipoyllysine-residue acetyltransferase] S-acetyldihydrolipoyllysine => Acetyl-CoA + Enzyme N6-(dihydrolipoyl)lysine. Acetyl-CoA + Enzyme N6-(dihydrolipoyl)lysine <=> CoA + [Dihydrolipoyllysine-residue acetyltransferase] S-acetyldihydrolipoyllysine (R02569, EC 2.3.1.12). Catalysed by pyruvate dehydrogenase E2 component (dihydrolipoyllysine-residue acetyltransferase): K9M53_02005.
* Alternative to steps 1-3: Pyruvate => Acetyl-CoA. Pyruvate + CoA + NAD+ <=> Acetyl-CoA + CO2 + NADH + H+ (R00209, EC 1.2.1.104). Catalysed by pyruvate dehydrogenase E1 component subunit alpha: pdhA; pyruvate dehydrogenase E1 component subunit beta: K9M53_11365; dihydrolipoyl dehydrogenase: lpdA (K9M53_10695); pyruvate dehydrogenase E2 component (dihydrolipoyllysine-residue acetyltransferase): K9M53_02005.
Step 4: Enzyme N6-(dihydrolipoyl)lysine <=> Enzyme N6-(lipoyl)lysine. Enzyme N6-(dihydrolipoyl)lysine + NAD+ <=> Enzyme N6-(lipoyl)lysine + NADH + H+ (R07618, EC 1.8.1.4). Catalysed by dihydrolipoyl dehydrogenase: lpdA.

Lipoic acid biosynthesis, plants and bacteria, octanoyl-ACP => dihydrolipoyl-E2/H (module M00881, complete in this genome):
Step 1: Octanoyl-[acp] => [Lipoyl-carrier protein E2]-N6-octanoyl-L-lysine. Octanoyl-[acp] + Lipoyl-carrier protein E2 <=> [Lipoyl-carrier protein E2]-N6-octanoyl-L-lysine + Acyl-carrier protein (R12427, EC 2.3.1.181). Catalysed by lipoyl(octanoyl) transferase: lipB (K9M53_07770).
Step 2: [Lipoyl-carrier protein E2]-N6-octanoyl-L-lysine => Enzyme N6-(dihydrolipoyl)lysine. [Lipoyl-carrier protein E2]-N6-octanoyl-L-lysine + [Fe-S] cluster scaffold protein carrying a [4Fe-4S]2+ cluster + 2 S-Adenosyl-L-methionine + 2 Reduced [2Fe-2S] ferredoxin + 8 H+ <=> Enzyme N6-(dihydrolipoyl)lysine + [Fe-S] cluster scaffold protein + 2 Hydrogen sulfide + 4 Fe2+ + 2 L-Methionine + 2 5'-Deoxyadenosine + 2 Oxidized [2Fe-2S] ferredoxin (R12423, EC 2.8.1.8). Catalysed by lipoyl synthase: lipA (K9M53_09155).
Step 3: From the substrate of step 1: Octanoyl-[acp] => [Glycine cleavage system H]-N6-octanoyl-L-lysine. Octanoyl-[acp] + Glycine cleavage system H <=> [Glycine cleavage system H]-N6-octanoyl-L-lysine + Acyl-carrier protein (R12428, EC 2.3.1.181). Catalysed by lipoyl(octanoyl) transferase: lipB.
Step 4: [Glycine cleavage system H]-N6-octanoyl-L-lysine => Dihydrolipoylprotein. [Glycine cleavage system H]-N6-octanoyl-L-lysine + [Fe-S] cluster scaffold protein carrying a [4Fe-4S]2+ cluster + 2 S-Adenosyl-L-methionine + 2 Reduced [2Fe-2S] ferredoxin + 8 H+ <=> Dihydrolipoylprotein + [Fe-S] cluster scaffold protein + 2 Hydrogen sulfide + 4 Fe2+ + 2 L-Methionine + 2 5'-Deoxyadenosine + 2 Oxidized [2Fe-2S] ferredoxin (R12424, EC 2.8.1.8). Catalysed by lipoyl synthase: lipA.

Glycine cleavage system (module M00621, complete in this genome):
Step 1: Glycine + Lipoylprotein <=> [Protein]-S8-aminomethyldihydrolipoyllysine + CO2 (R03425, EC 1.4.4.2). Catalysed by glycine cleavage system P protein (glycine dehydrogenase): gcvP (K9M53_12730).
Step 2: [Protein]-S8-aminomethyldihydrolipoyllysine + Tetrahydrofolate <=> Dihydrolipoylprotein + 5,10-Methylenetetrahydrofolate + Ammonia (R04125, EC 2.1.2.10). Catalysed by glycine cleavage system T protein (aminomethyltransferase): gcvT (K9M53_00125).
Step 3: Dihydrolipoylprotein <=> Lipoylprotein. Dihydrolipoylprotein + NAD+ <=> Lipoylprotein + NADH + H+ (R03815, EC 1.8.1.4). Catalysed by dihydrolipoyl dehydrogenase: lpdA.
Step 4: From the substrate of step 2: Glycine + Tetrahydrofolate => Ammonia + 5,10-Methylenetetrahydrofolate. Glycine + Tetrahydrofolate + NAD+ <=> 5,10-Methylenetetrahydrofolate + Ammonia + CO2 + NADH + H+ (R01221, EC 1.4.1.27). Catalysed by glycine cleavage system P protein (glycine dehydrogenase): gcvP; dihydrolipoyl dehydrogenase: lpdA; glycine cleavage system T protein (aminomethyltransferase): gcvT; glycine cleavage system H protein: gcvH (K9M53_01280).

Further reactions:
* 2-Oxoglutarate + Thiamin diphosphate => 3-Carboxy-1-hydroxypropyl-ThPP. 2-Oxoglutarate + Thiamin diphosphate <=> 3-Carboxy-1-hydroxypropyl-ThPP + CO2 (R00621, EC 1.2.4.2). Catalysed by 2-oxoglutarate dehydrogenase E1 component: K9M53_14160.
* 3-Carboxy-1-hydroxypropyl-ThPP + Enzyme N6-(lipoyl)lysine <=> [Dihydrolipoyllysine-residue succinyltransferase] S-succinyldihydrolipoyllysine + Thiamin diphosphate (R03316, EC 1.2.4.2). Catalysed by 2-oxoglutarate dehydrogenase E1 component: K9M53_14160.
* Links Thiamin diphosphate + 3-Methyl-2-oxobutanoic acid and 2-Methyl-1-hydroxypropyl-ThPP. 3-Methyl-2-oxobutanoic acid + Thiamin diphosphate <=> 2-Methyl-1-hydroxypropyl-ThPP + CO2 (R07599, EC 1.2.4.4). Catalysed by 2-oxoisovalerate dehydrogenase E1 component: K9M53_00335.
* Links 2-Methyl-1-hydroxypropyl-ThPP + Enzyme N6-(lipoyl)lysine and Thiamin diphosphate + [Dihydrolipoyllysine-residue (2-methylpropanoyl)transferase] S-(2-methylpropanoyl)dihydrolipoyllysine. 2-Methyl-1-hydroxypropyl-ThPP + Enzyme N6-(lipoyl)lysine <=> [Dihydrolipoyllysine-residue (2-methylpropanoyl)transferase] S-(2-methylpropanoyl)dihydrolipoyllysine + Thiamin diphosphate (R07600, EC 1.2.4.4). Catalysed by 2-oxoisovalerate dehydrogenase E1 component: K9M53_00335.
* Links Thiamin diphosphate + 4-Methyl-2-oxopentanoate and 3-Methyl-1-hydroxybutyl-ThPP. 4-Methyl-2-oxopentanoate + Thiamin diphosphate <=> 3-Methyl-1-hydroxybutyl-ThPP + CO2 (R07601, EC 1.2.4.4). Catalysed by 2-oxoisovalerate dehydrogenase E1 component: K9M53_00335.
* Links 3-Methyl-1-hydroxybutyl-ThPP + Enzyme N6-(lipoyl)lysine and Thiamin diphosphate + [Dihydrolipoyllysine-residue (2-methylpropanoyl)transferase] S-(3-methylbutanoyl)dihydrolipoyllysine. 3-Methyl-1-hydroxybutyl-ThPP + Enzyme N6-(lipoyl)lysine <=> [Dihydrolipoyllysine-residue (2-methylpropanoyl)transferase] S-(3-methylbutanoyl)dihydrolipoyllysine + Thiamin diphosphate (R07602, EC 1.2.4.4). Catalysed by 2-oxoisovalerate dehydrogenase E1 component: K9M53_00335.
* Links Thiamin diphosphate + (S)-3-Methyl-2-oxopentanoic acid and 2-Methyl-1-hydroxybutyl-ThPP. (S)-3-Methyl-2-oxopentanoic acid + Thiamin diphosphate <=> 2-Methyl-1-hydroxybutyl-ThPP + CO2 (R07603, EC 1.2.4.4). Catalysed by 2-oxoisovalerate dehydrogenase E1 component: K9M53_00335.
* Links 2-Methyl-1-hydroxybutyl-ThPP + Enzyme N6-(lipoyl)lysine and Thiamin diphosphate + [Dihydrolipoyllysine-residue (2-methylpropanoyl)transferase] S-(2-methylbutanoyl)dihydrolipoyllysine. 2-Methyl-1-hydroxybutyl-ThPP + Enzyme N6-(lipoyl)lysine <=> [Dihydrolipoyllysine-residue (2-methylpropanoyl)transferase] S-(2-methylbutanoyl)dihydrolipoyllysine + Thiamin diphosphate (R07604, EC 1.2.4.4). Catalysed by 2-oxoisovalerate dehydrogenase E1 component: K9M53_00335.
* [Dihydrolipoyllysine-residue succinyltransferase] S-glutaryldihydrolipoyllysine => Enzyme N6-(dihydrolipoyl)lysine + Glutaryl-CoA. Glutaryl-CoA + Enzyme N6-(dihydrolipoyl)lysine <=> CoA + [Dihydrolipoyllysine-residue succinyltransferase] S-glutaryldihydrolipoyllysine (R02571, EC 2.3.1.61). Catalysed by 2-oxoglutarate dehydrogenase E2 component (dihydrolipoamide succinyltransferase): K9M53_10505, odhB (K9M53_14145).
* [Dihydrolipoyllysine-residue succinyltransferase] S-succinyldihydrolipoyllysine => Succinyl-CoA + Enzyme N6-(dihydrolipoyl)lysine. Succinyl-CoA + Enzyme N6-(dihydrolipoyl)lysine <=> CoA + [Dihydrolipoyllysine-residue succinyltransferase] S-succinyldihydrolipoyllysine (R02570, EC 2.3.1.61). Catalysed by 2-oxoglutarate dehydrogenase E2 component (dihydrolipoamide succinyltransferase): K9M53_10505, odhB.

Modules complete in this genome:
* Glycine cleavage system (M00621)
* Pyruvate oxidation, pyruvate => acetyl-CoA (M00307)
* Lipoic acid biosynthesis, plants and bacteria, octanoyl-ACP => dihydrolipoyl-E2/H (M00881)
